LPS core biosynthesis in Flavisolibacter ginsenosidimutans

Class: Bacterial outer membrane biogenesis. Proteins placed by automatic annotation (unreviewed entries).

Member: lipid IVA 3-deoxy-D-manno-octulosonic acid transferase (EC 2.4.99.12). Genes: FSB75_06810 (A0A5B8UHK9)
  lipid IVA (E. coli) + CMP-3-deoxy-beta-D-manno-octulosonate = alpha-Kdo-(2->6)-lipid IVA (E. coli) + CMP + H(+) [RHEA:28066]
